A KEGG organism pathway
Organism: Arthrobacter gengyunqii (Prokaryotes > Bacteria > Actinomycetota > Arthrobacter)
Projected from a reference pathway through KEGG orthologs, so not all of it need apply to this organism.

Reactions
- UDP-glucose => UDP-glucuronate. UDP-glucose + H2O + 2 NAD+ <=> UDP-glucuronate + 2 NADH + 2 H+ (R00286, EC 1.1.1.22). Catalysed by UDPglucose 6-dehydrogenase: MUG94_11485.
- L-Gulonate <=> L-Gulono-1,4-lactone. L-Gulono-1,4-lactone + H2O <=> L-Gulonate (R02933, EC 3.1.1.17). Catalysed by gluconolactonase: MUG94_16005.
- L-Ribulose 5-phosphate <=> D-Xylulose 5-phosphate (R05850, EC 5.1.3.4). Catalysed by L-ribulose-5-phosphate 4-epimerase: MUG94_08480.
- L-Galactose => L-Galactono-1,4-lactone. L-Galactose + NAD+ <=> L-Galactono-1,4-lactone + NADH + H+ (R07675, EC 1.1.1.122). Catalysed by D-threo-aldose 1-dehydrogenase: MUG94_06125.
- D-Glucuronolactone <=> D-Glucarate. D-Glucuronolactone + NAD+ + 2 H2O <=> D-Glucarate + NADH + H+ (R02957, EC 1.2.1.3). Catalysed by aldehyde dehydrogenase (NAD+): MUG94_00340, MUG94_09430, MUG94_11680.
- 2,5-Dioxopentanoate <=> 2-Oxoglutarate. 2,5-Dioxopentanoate + NADP+ + H2O <=> 2-Oxoglutarate + NADPH + H+ (R00264, EC 1.2.1.3). Catalysed by aldehyde dehydrogenase (NAD+): MUG94_00340, MUG94_09430, MUG94_11680.

Name of this pathway: Ascorbate and aldarate metabolism - Arthrobacter gengyunqii
KEGG pathway ageg00053
Class: Metabolism > Carbohydrate metabolism
